A KEGG organism pathway
Organism: Sediminispirochaeta smaragdinae (Prokaryotes > Bacteria > Spirochaetota > Sediminispirochaeta)
Genes are placed on KEGG's reference pathway by orthology. The organism may not use every step.

[Reaction sequence 1 (genes listed for only part of it)]
1) 3-Methyl-2-oxobutanoic acid => 2-Dehydropantoate. 5,10-Methylenetetrahydrofolate + 3-Methyl-2-oxobutanoic acid + H2O <=> Tetrahydrofolate + 2-Dehydropantoate (R01226, EC 2.1.2.11). Catalysed by 3-methyl-2-oxobutanoate hydroxymethyltransferase: Spirs_1721.
2) 2-Dehydropantoate <=> (R)-Pantoate. (R)-Pantoate + NADP+ <=> 2-Dehydropantoate + NADPH + H+ (R02472, EC 1.1.1.169). Catalysed by 2-dehydropantoate 2-reductase: Spirs_0486, Spirs_1949, Spirs_4101.
3) (R)-Pantoate => (R)-4-Phosphopantoate. ATP + (R)-Pantoate <=> ADP + (R)-4-Phosphopantoate (R09378, EC 2.7.1.169). Catalysed by pantoate kinase: Spirs_1723.
4) (R)-4-Phosphopantoate => D-4'-Phosphopantothenate. ATP + (R)-4-Phosphopantoate + beta-Alanine <=> AMP + Diphosphate + D-4'-Phosphopantothenate (R09379, EC 6.3.2.36). Catalysed by 4-phosphopantoate---beta-alanine ligase: Spirs_1722.
5) D-4'-Phosphopantothenate => (R)-4'-Phosphopantothenoyl-L-cysteine. CTP + D-4'-Phosphopantothenate + L-Cysteine <=> CMP + Diphosphate + (R)-4'-Phosphopantothenoyl-L-cysteine (R04231, EC 6.3.2.5). Catalysed by phosphopantothenoylcysteine decarboxylase / phosphopantothenate---cysteine ligase: Spirs_1719.
6) (R)-4'-Phosphopantothenoyl-L-cysteine => Pantetheine 4'-phosphate. (R)-4'-Phosphopantothenoyl-L-cysteine <=> Pantetheine 4'-phosphate + CO2 (R03269, EC 4.1.1.36). Catalysed by phosphopantothenoylcysteine decarboxylase / phosphopantothenate---cysteine ligase: Spirs_1719.
7) Pantetheine 4'-phosphate <=> Dephospho-CoA. ATP + Pantetheine 4'-phosphate <=> Diphosphate + Dephospho-CoA (R03035, EC 2.7.7.3). Catalysed by pantetheine-phosphate adenylyltransferase: Spirs_1886.
8) Dephospho-CoA => CoA. Reaction R12608. No gene is listed for this step.

[Reaction sequence 2 (genes listed for only part of it)]
1) L-Valine <=> 3-Methyl-2-oxobutanoic acid. L-Valine + 2-Oxoglutarate <=> 3-Methyl-2-oxobutanoic acid + L-Glutamate (R01214, EC 2.6.1.42). Catalysed by branched-chain amino acid aminotransferase: Spirs_3734.
2) 3-Methyl-2-oxobutanoic acid => 2-Dehydropantoate. Reaction R01226 (Spirs_1721), as in step 1 of reaction sequence 1.
3) 2-Dehydropantoate <=> (R)-Pantoate. Reaction R02472 (Spirs_0486, Spirs_1949, Spirs_4101), as in step 2 of reaction sequence 1.
4) New starting compound: L-Aspartate => beta-Alanine. L-Aspartate <=> beta-Alanine + CO2 (R00489, EC 4.1.1.11). Catalysed by tyrosine decarboxylase / aspartate 1-decarboxylase: Spirs_1720.
5) (R)-Pantoate + beta-Alanine => Pantothenate. Reaction R02473. No gene is listed for this step.

[Further reactions]
  Dephospho-CoA => CoA. ATP + Dephospho-CoA <=> ADP + CoA (R00130, EC 2.7.1.24). Catalysed by dephospho-CoA kinase: Spirs_3675.
  3-Aminopropanal => beta-Alanine. 3-Aminopropanal + NAD+ + H2O <=> beta-Alanine + NADH + H+ (R00904, EC 1.2.1.3). Catalysed by aldehyde dehydrogenase (NAD+): Spirs_0789, Spirs_2638, Spirs_2741.
  CoA + Apo-[acyl-carrier protein] => Acyl-carrier protein + Adenosine 3',5'-bisphosphate. CoA + Apo-[acyl-carrier protein] <=> Adenosine 3',5'-bisphosphate + Acyl-carrier protein (R01625, EC 2.7.8.7, 2.7.8.-). Catalysed by holo-[acyl-carrier protein] synthase: Spirs_1649; 4'-phosphopantetheinyl transferase: Spirs_2564.
  Pyruvate => (S)-2-Acetolactate. (S)-2-Acetolactate + CO2 <=> 2 Pyruvate (R00226, EC 2.2.1.6). Catalysed by acetolactate synthase I/II/III large subunit: Spirs_1604, Spirs_2753; acetolactate synthase I/III small subunit: Spirs_1605, Spirs_2752.
  (S)-2-Acetolactate => (R)-2,3-Dihydroxy-3-methylbutanoate. (R)-2,3-Dihydroxy-3-methylbutanoate + NADP+ <=> (S)-2-Acetolactate + NADPH + H+ (R04439, EC 1.1.1.86). Catalysed by ketol-acid reductoisomerase: Spirs_0830, Spirs_1606.
  (R)-2,3-Dihydroxy-3-methylbutanoate => 3-Methyl-2-oxobutanoic acid. (R)-2,3-Dihydroxy-3-methylbutanoate <=> 3-Methyl-2-oxobutanoic acid + H2O (R04441, EC 4.2.1.9). Catalysed by dihydroxy-acid dehydratase: Spirs_1607.
  5,6-Dihydrouracil <=> Uracil. 5,6-Dihydrouracil + NAD+ <=> Uracil + NADH + H+ (R00977, EC 1.3.1.1). Catalysed by dihydropyrimidine dehydrogenase (NAD+) subunit PreA: Spirs_2736.
  5,6-Dihydrouracil => 3-Ureidopropionate. 5,6-Dihydrouracil + H2O <=> 3-Ureidopropionate (R02269, EC 3.5.2.2). Catalysed by dihydropyrimidinase: Spirs_0115, Spirs_0331, Spirs_2735.

The pathway described above: Pantothenate and CoA biosynthesis - Sediminispirochaeta smaragdinae
KEGG pathway ssm00770
Class: Metabolism > Metabolism of cofactors and vitamins

[Modules complete in this genome]
  Valine/isoleucine biosynthesis, pyruvate => valine / 2-oxobutanoate => isoleucine (M00019)
